Organism: Devosia limi DSM 17137. Proteins placed by automatic annotation (unreviewed entries).

Sub-pathway: (S)-malate from isocitrate
Step 2 of 2: malate synthase (EC 2.3.3.9). Genes: glcB (VW29_05230, A0A0F5LU34)
  glyoxylate + acetyl-CoA + H2O = (S)-malate + CoA + H(+) [RHEA:18181]

Pathway: glyoxylate cycle (carbohydrate metabolism) in Devosia limi DSM 17137.
